Threonine and Lysine Metabolism in Mycobacterium chelonae CCUG 47445
Subsystem of EMBL GEMs Mycobacterium chelonae CCUG 47445, a genome-scale metabolic model of Mycobacterium chelonae CCUG 47445. It holds 13 reactions and 18 genes.
The model file names no subsystems; reactions are grouped by the subsystem or pathway that their identifiers have in BiGG, VMH, KEGG or MetaCyc, so a group may be only a fragment of its pathway.

1. Aspartate kinase, EC 2.7.2.4
   L-Aspartate + ATP ⇌ 4-Phospho-L-aspartate + ADP  (cytosol)
   Genes: BB28_RS01635 [WP_030095982_1]

2. Aspartate-semialdehyde dehydrogenase, EC 1.2.1.11
   L-Aspartate 4-semialdehyde + NADP+ + Phosphate ⇌ 4-Phospho-L-aspartate + H+ + NADPH  (cytosol)
   Genes: BB28_RS01640 [WP_046252257_1]

3. L-allo-threonine dehydrogenase, EC 1.1.1.381
   L-Allo-threonine + NADP+ ⇌ L-2-Amino-3-oxobutanoate + H+ + NADPH  (cytosol)
   Genes: BB28_RS20500 [WP_046254834_1]

4. Homoserine dehydrogenase (NADPH), EC 1.1.1.3
   L-Homoserine + NADP+ ⇌ L-Aspartate 4-semialdehyde + H+ + NADPH  (cytosol)
   Genes: BB28_RS06950 [WP_046252966_1]

5. Dihydrodipicolinate synthase
   L-Aspartate 4-semialdehyde + Pyruvate → 2,3-Dihydrodipicolinate + H+ + 2 H2O  (cytosol)
   Genes: BB28_RS05095 [WP_046252722_1] or dapA [WP_075874262_1]

6. Dihydrodipicolinate reductase (NADPH), EC 1.3.1.26
   2,3-Dihydrodipicolinate + H+ + NADPH → NADP+ + 2,3,4,5-Tetrahydrodipicolinate  (cytosol)
   Genes: BB28_RS05055 [WP_046252717_1] or WP_075874284.1

7. Tetrahydrodipicolinate succinylase, EC 2.3.1.117
   H2O + Succinyl-CoA + 2,3,4,5-Tetrahydrodipicolinate → CoA + N-Succinyl-2-L-amino-6-oxoheptanedioate  (cytosol)
   Genes: dapD [WP_046255591_1]

8. Succinyldiaminopimelate transaminase, EC 2.6.1.17
   2-Oxoglutarate + N-Succinyl-LL-2,6-diaminoheptanedioate ⇌ L-Glutamate + N-Succinyl-2-L-amino-6-oxoheptanedioate  (cytosol)
   Genes: BB28_RS03865 [WP_046252593_1] or dapC [WP_046252893_1]

9. Homoserine kinase, EC 2.7.1.39
   ATP + L-Homoserine → ADP + H+ + O-Phospho-L-homoserine  (cytosol)
   Genes: thrB [WP_046252968_1]

10. Threonine synthase, EC 4.2.3.1
   H2O + O-Phospho-L-homoserine → Phosphate + L-Threonine  (cytosol)
   Genes: thrC [WP_046252967_1]

11. Succinyl-diaminopimelate desuccinylase, EC 3.5.1.18
   H2O + N-Succinyl-LL-2,6-diaminoheptanedioate → LL-2,6-Diaminoheptanedioate + Succinate  (cytosol)
   Genes: dapE [WP_046252898_1] or BB28_RS11320 [WP_046253595_1] or WP_081252267.1

12. Diaminopimelate epimerase, EC 5.1.1.7
   LL-2,6-Diaminoheptanedioate ⇌ Meso-2,6-Diaminoheptanedioate  (cytosol)
   Genes: dapF [WP_046254076_1]

13. Diaminopimelate decarboxylase, EC 4.1.1.20
   Meso-2,6-Diaminoheptanedioate + H+ → CO2 + L-Lysine  (cytosol)
   Genes: lysA [WP_046252965_1]

Genes: BB28_RS01640, BB28_RS01635, BB28_RS20500, lysA, dapF, BB28_RS05055, WP_075874284.1, BB28_RS05095, dapA, BB28_RS06950, thrB, dapE, BB28_RS11320, WP_081252267.1, BB28_RS03865, dapC, dapD, thrC